A KEGG organism pathway
Organism: Kushneria marisflavi (Prokaryotes > Bacteria > other Gammaproteobacteria > Kushneria)
Derived from the reference map by orthology, which does not show that the pathway is active here.

Reaction sequence 1 (genes listed for only part of it):
1. Acetyl-CoA => Pyruvate. Reaction R01196 or R10866. No gene is listed for this step.
2. Pyruvate => Phosphoenolpyruvate. ATP + Pyruvate + H2O <=> AMP + Phosphoenolpyruvate + Orthophosphate (R00199, EC 2.7.9.2). Catalysed by pyruvate, water dikinase: B9H00_09940.
3. Phosphoenolpyruvate => Oxaloacetate. Orthophosphate + Oxaloacetate <=> H2O + Phosphoenolpyruvate + CO2 (R00345, EC 4.1.1.31). Catalysed by phosphoenolpyruvate carboxylase: B9H00_00785.
4. Oxaloacetate => (S)-Malate. Reaction R00342. No gene is listed for this step.
5. (S)-Malate <=> Fumarate. (S)-Malate <=> Fumarate + H2O (R01082, EC 4.2.1.2). Catalysed by fumarate hydratase, class I: B9H00_06135; fumarate hydratase, class II: aspA (B9H00_15980).
6. Fumarate <=> Succinate. Quinone + Succinate <=> Hydroquinone + Fumarate (R02164, EC 1.3.5.1). Catalysed by succinate dehydrogenase flavoprotein subunit: B9H00_02130; succinate dehydrogenase iron-sulfur subunit: sdhB (B9H00_02125); succinate dehydrogenase cytochrome b subunit: B9H00_02140; succinate dehydrogenase membrane anchor subunit: B9H00_02135.
7. Succinate => Succinyl-CoA. ATP + Succinate + CoA <=> ADP + Orthophosphate + Succinyl-CoA (R00405, EC 6.2.1.5). Catalysed by succinyl-CoA synthetase alpha subunit: B9H00_02100; succinyl-CoA synthetase beta subunit: B9H00_02105.
8. Succinyl-CoA => 2-Oxoglutarate. Reaction R01197. No gene is listed for this step.
9. 2-Oxoglutarate => Isocitrate. Isocitrate + NADP+ <=> 2-Oxoglutarate + CO2 + NADPH + H+ (R00267, EC 1.1.1.42). Catalysed by isocitrate dehydrogenase: B9H00_14330, B9H00_10570.
10. Isocitrate => cis-Aconitate. Isocitrate <=> cis-Aconitate + H2O (R01900, EC 4.2.1.3). Catalysed by aconitate hydratase A / 2-methylisocitrate dehydratase: B9H00_12390.
11. cis-Aconitate => Citrate. Citrate <=> cis-Aconitate + H2O (R01325, EC 4.2.1.3). Catalysed by aconitate hydratase A / 2-methylisocitrate dehydratase: B9H00_12390.
12. Citrate => (3S)-Citryl-CoA. Reaction R01322. No gene is listed for this step.
13. (3S)-Citryl-CoA => Oxaloacetate + Acetyl-CoA. Reaction R00354. No gene is listed for this step.

Further reactions:
* Acetyl-CoA => Malonyl-CoA. ATP + Acetyl-CoA + HCO3- <=> ADP + Orthophosphate + Malonyl-CoA (R00742, EC 6.4.1.2). Catalysed by acetyl-CoA carboxylase, biotin carboxylase subunit: B9H00_01335; acetyl-CoA carboxylase carboxyl transferase subunit alpha: B9H00_12525; acetyl-CoA carboxylase carboxyl transferase subunit beta: B9H00_01635; acetyl-CoA carboxylase biotin carboxyl carrier protein: B9H00_01330.
* Acetoacetyl-CoA => Acetyl-CoA. 2 Acetyl-CoA <=> CoA + Acetoacetyl-CoA (R00238, EC 2.3.1.9). Catalysed by acetyl-CoA C-acetyltransferase: B9H00_10665.
* 10-Formyltetrahydrofolate => 5,10-Methenyltetrahydrofolate. 5,10-Methenyltetrahydrofolate + H2O <=> 10-Formyltetrahydrofolate + H+ (R01655, EC 3.5.4.9). Catalysed by methylenetetrahydrofolate dehydrogenase (NADP+) / methenyltetrahydrofolate cyclohydrolase: B9H00_00705.
* 5,10-Methenyltetrahydrofolate => 5,10-Methylenetetrahydrofolate. 5,10-Methylenetetrahydrofolate + NADP+ <=> 5,10-Methenyltetrahydrofolate + NADPH (R01220, EC 1.5.1.5). Catalysed by methylenetetrahydrofolate dehydrogenase (NADP+) / methenyltetrahydrofolate cyclohydrolase: B9H00_00705.
* 5,10-Methylenetetrahydrofolate => 5-Methyltetrahydrofolate. 5-Methyltetrahydrofolate + NAD+ <=> 5,10-Methylenetetrahydrofolate + NADH + H+ (R07168, EC 1.5.1.54). Catalysed by methylenetetrahydrofolate reductase (NADH): B9H00_10880.
* Acetate => Acetyl-CoA. ATP + Acetate + CoA <=> AMP + Diphosphate + Acetyl-CoA (R00235, EC 6.2.1.1). Catalysed by acetyl-CoA synthetase: B9H00_03235.

Name of this pathway: Carbon fixation pathways in prokaryotes - Kushneria marisflavi
KEGG pathway kma00720
Class: Metabolism > Energy metabolism

Carbon fixation is an important pathway for autotrophs living in various environments. Plants and cyanobacteria fix CO2 as organic compounds using solar energy mainly by the reductive pentose phosphate cycle (also called Calvin cycle, Calvin-Benson cycle, or Calvin-Benson-Bassham cycle). There are, at least, five additional carbon fixation pathways known to exist in autotrophic bacteria and archaea, which differ in reducing compounds, energy source, and oxygen sensitivity of enzymes. (i) The reductive citric acid cycle (Arnon-Buchanan cycle) is found in microaerophiles and anaerobes, such as green sulfur bacteria. In one complete turn of this cycle, four molecules of CO2 are fixed by the enzymes that are sensitive to oxygen, resulting in the production of one molecule of oxaloacetate, which is itself an intermediate of the cycle. (ii) The reductive acetyl-CoA pathway (Wood-Ljungdahl pathway) is found in strictly anaerobic bacteria and archaea (Proteobacteria, Planctomycetes, Spirochaetes, and Euryarchaeota), some of which are methane-forming. A bifunctional enzyme, carbon monoxide dehydrogenase/acetyl-CoA synthase, catalyzes the reactions from CO2 to CO and from CO2 to a methyl group, and then to generate acetyl-CoA. (iii) The 3-hydroxypropionate bicycle is found in some green non-sulphur bacteria of the family Chloroflexaceae. In one complete turn of this bicycle, three molecules of bicarbonate are converted into one molecule of pyruvate. In addition, this bicycle provides the secondary benefit of useful intermediates for biosynthesis: acetyl-CoA, glyoxylate, and succinyl-CoA. (iv) The hydroxypropionate-hydroxybutyrate cycle is found in aerobic Crenarchaeota, Acidianus, Metallosphaera, and Sulfolobales. Some of the intermediates and the carboxylation reactions are the same as in the 3-hydroxypropionate bicycle. One complete turn of this cycle generates two molecules of acetyl-CoA, one of which is reutilized in the the cycle and the other is removed for cell material biosynthesis. (v) The dicarboxylate-hydroxybutyrate cycle was named after its intermediates: succinate (a kind of dicarboxylate) and hydroxybutyrate. This cycle has been found only in Ignicoccus hospitals, a strictly anaerobic hyperthermophilic archaea. Recent genome study suggests that this cycle may exist in Desulfurococcales (to which Ignicoccus belongs) and Thermoproteales (a taxon close to the origin of archaea). The first half of the cycle, from acetyl-CoA to succinate-CoA, corresponds to the reductive citric acid cycle and the latter half of the cycle, from succinate-CoA to two molecules of acetyl-CoA, corresponds to the hydroxypropionate-hydroxybutyrate cycle.
